Organism: Microbulbifer marinus. Proteins placed by automatic annotation (unreviewed entries).

Sub-pathway: thiamine phosphate from 4-amino-2-methyl-5-diphosphomethylpyrimidine and 4-methyl-5-(2-phosphoethyl)-thiazole
Step 1 of 1: thiamine phosphate synthase (EC 2.5.1.3). Genes: thiE (SAMN05216562_0008, A0A1H3VJY4)
  4-methyl-5-(2-phosphooxyethyl)-thiazole + 4-amino-2-methyl-5-(diphosphooxymethyl)pyrimidine + H(+) = thiamine phosphate + diphosphate [RHEA:22328]
  2-(2-carboxy-4-methylthiazol-5-yl)ethyl phosphate + 4-amino-2-methyl-5-(diphosphooxymethyl)pyrimidine + 2 H(+) = thiamine phosphate + CO2 + diphosphate [RHEA:47848]
  2-[(2R,5Z)-2-carboxy-4-methylthiazol-5(2H)-ylidene]ethyl phosphate + 4-amino-2-methyl-5-(diphosphooxymethyl)pyrimidine + 2 H(+) = thiamine phosphate + CO2 + diphosphate [RHEA:47844]

Sub-pathway: thiamine diphosphate from thiamine phosphate
Step 1 of 1: thiamine-phosphate kinase (EC 2.7.4.16). Genes: thiL (SAMN05216562_3203, A0A1H4BCC3)
  thiamine phosphate + ATP = thiamine diphosphate + ADP [RHEA:15913]

Not placed at a step:
Member: tRNA uracil 4-sulfurtransferase (EC 2.8.1.4). Genes: thiI (SAMN05216562_1968, A0A1H3YT18)
  [ThiI sulfur-carrier protein]-S-sulfanyl-L-cysteine + a uridine in tRNA + 2 reduced [2Fe-2S]-[ferredoxin] + ATP + H(+) = [ThiI sulfur-carrier protein]-L-cysteine + a 4-thiouridine in tRNA + 2 oxidized [2Fe-2S]-[ferredoxin] + AMP + diphosphate [RHEA:24176]
  [ThiS sulfur-carrier protein]-C-terminal Gly-Gly-AMP + S-sulfanyl-L-cysteinyl-[cysteine desulfurase] + AH2 = [ThiS sulfur-carrier protein]-C-terminal-Gly-aminoethanethioate + L-cysteinyl-[cysteine desulfurase] + A + AMP + 2 H(+) [RHEA:43340]
Member: phosphomethylpyrimidine synthase (EC 4.1.99.17). Genes: thiC (SAMN05216562_0004, A0A1H3VL07)
  5-amino-1-(5-phospho-beta-D-ribosyl)imidazole + S-adenosyl-L-methionine = 4-amino-2-methyl-5-(phosphooxymethyl)pyrimidine + CO + 5'-deoxyadenosine + formate + L-methionine + 3 H(+) [RHEA:24840]
Member: thiazole synthase (EC 2.8.1.10). Genes: thiG (SAMN05216562_0007, A0A1H3VJX4)
  [ThiS sulfur-carrier protein]-C-terminal-Gly-aminoethanethioate + 2-iminoacetate + 1-deoxy-D-xylulose 5-phosphate = [ThiS sulfur-carrier protein]-C-terminal Gly-Gly + 2-[(2R,5Z)-2-carboxy-4-methylthiazol-5(2H)-ylidene]ethyl phosphate + 2 H2O + H(+) [RHEA:26297]
Other members. Genes: SAMN05216562_0005 (A0A1H3VL17), SAMN05216562_2939 (A0A1H4AXC3)

Pathway: thiamine diphosphate biosynthesis (cofactor biosynthesis) in Microbulbifer marinus.
